Organism: Chlamydomonas reinhardtii
Source: MapMan bin assignment (PLAZA 5.0)

Genes assigned to this bin (1):
- CHLRE_12g550750v5 (uncharacterized protein)

MapMan bin: Cellular respiration > tricarboxylic acid cycle > succinate dehydrogenase complex > assembly > flavinylation factor (SDHAF2)
Identifier: 2.3.6.2.1
Parent bin: Cellular respiration > tricarboxylic acid cycle > succinate dehydrogenase complex > assembly
